One subsystem of EMBL GEMs Ensifer aridi TW10, a genome-scale metabolic model of Ensifer aridi TW10: 7 reactions and 7 genes.
The model file names no subsystems; reactions are grouped by the subsystem or pathway that their identifiers have in BiGG, VMH, KEGG or MetaCyc, so a group may be only a fragment of its pathway.

1. 4 Hydroxyphenylpyruvateoxygen oxidoreductase, EC 1.13.11.27
   3-(4-Hydroxyphenyl)pyruvate + O2 => CO2 + Homogentisate  (cytosol)
   Genes: WP_026616094.1

2. Homogentisateoxygen 1 2 oxidoreductase  decyclizing, EC 1.13.11.5
   O2 + Homogentisate => H+ + 4 Maleylacetoacetate  (cytosol)
   Genes: WP_026616097.1

3. Maleylacetoacetate isomerase, EC 5.2.1.2
   4 Maleylacetoacetate => 4 Fumarylacetoacetate  (cytosol)
   Genes: WP_026616100.1

4. Fumarylacetoacetase, EC 3.7.1.2
   H2O + 4 Fumarylacetoacetate => Acetoacetate + Fumarate + H+  (cytosol)

5. 5 carboxymethyl 2 hydroxymuconate delta isomerase, EC 5.3.3.10
   5-Carboxymethyl-2-hydroxymuconate => 5-Carboxy-2-oxohept-3-enedioate  (cytosol)

6. 2-hydroxyhepta-2,4-diene-1,7-dioate isomerase
   2-Hydroxyhepta-2-4-dienedioate <=> 2-Oxohept-3-ene-1,7-dioate  (cytosol)
   Genes: WP_026613786.1 or WP_026615714.1 or WP_026617173.1

7. 2-oxo-hept-3-ene-1,7-dioate hydratase, EC 4.2.1.-
   H2O + 2-Oxohept-3-ene-1,7-dioate => 2,4-Dihydroxyhept-2-enedioate  (cytosol)
   Genes: WP_026617234.1

Subsystem: Tyrosine metabolism